Multi-process regulation > RAM (Regulation of Ace2 and Morphogenesis) signalling > scaffold component (MO25)
Brassica napus, MapMan bin assignment (PLAZA 5.0)

Identifier: 27.12.4
Parent bin: Multi-process regulation > RAM (Regulation of Ace2 and Morphogenesis) signalling

Genes assigned to this bin (20):
C07p48700 A10p20730 A09p24420 A01p20090 A03p50380 C02p48750 A02p31410 A09p23080 A06p44990 C07p31190 C09p57590 A02p33430 C02p51420 C01p36410 C01p25240 C09p31210 C01p25220 C09p29830 A01p20080 C09p44250
